# Coenzyme metabolism > coenzyme A biosynthesis > phosphopantothenoylcysteine synthetase

Organism: Brachypodium distachyon
Source: MapMan bin assignment (PLAZA 5.0)

Genes assigned to this bin (2):
- LOC100821221 (phosphopantothenate--cysteine ligase 2)
- LOC100835250 (phosphopantothenate--cysteine ligase 1)

Identifier: 7.4.3
Parent bin: Coenzyme metabolism > coenzyme A biosynthesis
